A KEGG organism pathway
Organism: Sinorhizobium alkalisoli (Prokaryotes > Bacteria > Alphaproteobacteria > Sinorhizobium)
The steps and any description are KEGG's general ones. This genome's genes are matched to them by orthology.

[Genes]
* EKH55_2963: Arginase [K01476; EC 3.5.3.1]
* EKH55_2831: Ornithine decarboxylase [K01581; EC 4.1.1.17]
* EKH55_1660: Ubiquinol-cytochrome

Name of this pathway: Efferocytosis - Sinorhizobium alkalisoli
KEGG pathway eak04148
Class: Cellular Processes > Transport and catabolism
